A KEGG organism pathway
Organism: Halorhabdus tiamatea (Prokaryotes > Archaea > Methanobacteriota > Halorhabdus)
Derived from the reference map by orthology, which does not show that the pathway is active here.
Only part of this genome's gene assignments is listed here.

Genes:
HTIA_1813: peptidyl-prolyl cis-trans isomerase A (cyclophilin A) [K03767; EC 5.2.1.8]

The pathway described above: Cationic antimicrobial peptide (CAMP) resistance - Halorhabdus tiamatea
KEGG pathway hti01503
Class: Human Diseases > Drug resistance: antimicrobial
